Organism: Ligilactobacillus pobuzihii. Proteins placed by automatic annotation (unreviewed entries).

Sub-pathway: chorismate from D-erythrose 4-phosphate and phosphoenolpyruvate
Step 3 of 7: 3-dehydroquinate dehydratase (EC 4.2.1.10). Genes: aroD (IV66_GL001034, A0A0R2L6Y5)
  3-dehydroquinate = 3-dehydroshikimate + H2O [RHEA:21096]
Step 4 of 7: shikimate dehydrogenase (NADP(+)) (EC 1.1.1.25); quinate/shikimate dehydrogenase [NAD(P)(+)] (EC 1.1.1.282); quinate/shikimate dehydrogenase (NAD(+)) (EC 1.1.1.24). Genes: aroE (IV66_GL001032, A0A0R2LAW0)
  shikimate + NADP(+) = 3-dehydroshikimate + NADPH + H(+) [RHEA:17737]
  L-quinate + NAD(+) = 3-dehydroquinate + NADH + H(+) [RHEA:22364]
  shikimate + NAD(+) = 3-dehydroshikimate + NADH + H(+) [RHEA:17741]

Pathway: chorismate biosynthesis (metabolic intermediate biosynthesis) in Ligilactobacillus pobuzihii.
